ATP5IF1
Organism: Homo sapiens

Predicted complexes listed under this subunit:
ZDHHC22, ATP5IF1 [hu.MAP3]
PALLD, GRPEL1, ATP5IF1 [hu.MAP]
PSAP, GSTP1, FDPS, PGM2L1, ATP5IF1, DNPEP [hu.MAP2]